One subsystem of AGORA2 Streptococcus macedonicus ACA DC 198, a genome-scale metabolic model of Streptococcus macedonicus ACA DC 198, version 2.01: 6 reactions and 5 genes.

reaction | equation | compartment | EC | gene rule | PMID
D-Fructose 1-Phosphate D-Glyceraldehyde-3-Phosphate-Lyase | D-Fructose 1-phosphate <-> Dihydroxyacetone phosphate + D-Glyceraldehyde | cytosol | 4.1.2.13 | SMA_RS01675 | -
Hexokinase (D-Mannose:ATP) | ATP + D-Mannose -> ADP + H+ + D-Mannose 6-phosphate | cytosol | 2.7.1.1, 2.7.1.7 | - | -
Mannose-6-Phosphate Isomerase | D-Mannose 6-phosphate <-> D-Fructose 6-phosphate | cytosol | 5.3.1.8 | SMA_RS01115 | -
mannitol-1-phosphate 5-dehydrogenase | D-Mannitol 1-phosphate + NAD+ <-> D-Fructose 6-phosphate + H+ + NADH | cytosol | 1.1.1.17 | SMA_RS10905 | -
Hexokinase (D-Fructose:ATP) | ATP + D-Fructose -> ADP + D-Fructose 6-phosphate + H+ | cytosol | 2.7.1.1, 2.7.1.4 | SMA_RS08775 | -
Alpha-galactosidase (EC 3.2.1.22) | H2O + mannotriose (beta-1,4) <-> D-Galactose + Melibiose | cytosol | 3.2.1.22 | SMA_RS01275 | -

Subsystem: Fructose and mannose metabolism